shisonin biosynthesis

Organism: Zea mays B97
Source: MaizeGDB_E2P2_B97 E2P2 pathway table (computationally predicted pathway/genome database)

Reaction steps:
1. (E)-4-coumaroyl-CoA + cyanidin-3-O-β-D-glucoside => cyanidin 3-(p-coumaroyl)-glucoside + coenzyme A (EC 2.3.1.215; RXN-8204)
   enzyme: anthocyanidin 3-O-glucoside 6''-O-acyltransferase, encoded by Zm00018ab283650
2. UDP-α-D-glucose + cyanidin 3-(p-coumaroyl)-glucoside => shisonin + UDP (EC 2.4.1; RXN-8205)
   no enzyme is linked to this step in the database
3. cyanidin-3-O-β-D-glucoside + UDP-α-D-glucose => cyanidin 3,5-di-O-β-D-glucoside + UDP (EC 2.4.1.298; RXN-8169)
   enzyme: anthocyanidin 3-O-glucoside 5-O-glucosyltransferase, encoded by Zm00018ab204250
4. (E)-4-coumaroyl-CoA + cyanidin 3,5-di-O-β-D-glucoside => shisonin + coenzyme A (EC 2.3.1; RXN-8170)
   no enzyme is linked to this step in the database
5. shisonin + malonyl-CoA => malonylshisonin + coenzyme A (EC 2.3.1.172; RXN-8171)
   no enzyme is linked to this step in the database
   follows step 2

Genes (2): Zm00018ab283650, Zm00018ab204250

Identifier: PWY-5284
Pathway class: Anthocyanin Biosynthesis
Expected taxonomic range: Magnoliopsida
Expected taxonomic range: Magnoliopsida
References: PMID 10066805, 11130659, 11809447, 12590125, 10845463, 12578391

Summary (from the reference record of this pathway):
General background: Acetylated anthocyanins have been identified in a wide variety of flowering plants contributing to the coloration of flowers [PMID 10066805] [PMID 10845463], UV protection and defense [PMID 11130659]. It has been found that anthocyanins exposed to UV irradiation are quite stable in neutral aqueous solutions supporting their biological role in blooming tissues under solar radiation. However, a change in pH or a decreasing number of molecular associations (e.g. acylation) causes the isomerization of the usually predominant E-isomers into their Z-configured counterparts which may affect their further conversion in the pathway. The color-stabilizing effect of acetylated anthocyanins has been investigated with regard to their possible usage as food colorants. Moreover, in dye-sensitized solar cells shisonin has been used as a coating pigment that contributes to light energy harvesting. Shisonin (this pathway), a mono-malonylated anthocyanin, has been found in high amounts in Labiatae. Together with the bi-malonylated anthocyanin salvianin (salvianin biosynthesis) shisonin constitutes a major flower pigment in that genus [PMID 11809447]. Both anthocyanins occur predominantly in different species, i.e. shisonin in Perilla [PMID 12590125] and salvianin in Salvia and share key enzymatic steps of their respective biosyntheses comprising glucosylation and aromatic and aliphatic acylation. About the pathway: Cyanidin 3-O-β-D-glucoside represents the starting compound that is 5-O-glucosylated [PMID 10066805] to yield cyanidin-3,5-diglucoside. The formation of shisonin, the precursor for the aliphatic acylation with malonyl-CoA to form malonylshisonin is carried out via 3-aromatic acylation with p-coumaric acid [PMID 10845463]. The exact biosynthetic route towards shisonin is still a matter of debate and the succession of 5-O-glucosylation and 3-O-acylation remains to be demonstrated. However, it has been experimentally verified that the involved enzymes, i.e. anthocyanin 5-O-glucosidase and anthocyanidin 3-aromatic acyltransferase, accept the various intermediates in both branches [PMID 10066805] Both enzymes, the 3-aromatic acyltransferase and the anthocyanin-5-O-glucoside-6'''-O-malonyltransferase [PMID 12578391] that produces malonylshisonin express high affinities towards both pelargonidin (salvianin biosynthesis) and cyanidin (shisonin biosynthesis) derived anthocyanidin intermediates forming the corresponding aromatic and aliphatic acylated compounds. Interestingly, metabolic profiling of two chemo-varietal forms of Perilla, a green and a red form, revealed that only the red form accumulates malonylshisonin. The occurrence of other primary and secondary metabolites had not been influenced indicating that specific genes encoding anthocyanin biosynthesis and regulatory proteins such as Myb and bHLH transcribtion factors account for the difference in anthocyanin production between those two anthocyanin-chemotypes of Perilla [PMID 12590125].
